Target: A0A8I6APQ4
Organism: Rattus norvegicus (translated from human by orthology)
Identifier: A0A8I6APQ4

Regulation collected from pathway and interaction resources:
Htr2c acts on A0A8I6APQ4 [BioGRID, HINT, HPRD, Ramilowski2015; PMID 12006486, 28298427]
A0A0G2JSI8 regulates transcription of A0A8I6APQ4 [HTRIdb; PMID 20610535]
Binding partners, no direction known: Kcnj12 [HINT, HPRD; PMID 14960569, 15024025]; Mpp3 [HINT, HuRI, IntAct; PMID 33961781, 32296183]; Mpp7 [HINT, HuRI, IntAct; PMID 33961781, 32296183]; Pals1 [HINT, HuRI, IntAct; PMID 24366813, 33961781, 32296183]; Pals2 [HINT, HuRI, IntAct; PMID 33961781, 32296183]